# Sulfur metabolism - Apteryx mantelli mantelli (North Island brown kiwi)
KEGG pathway aam00920
Organism: Apteryx mantelli mantelli (North Island brown kiwi) (Eukaryotes > Animals > Birds > Palaeognathae)
The steps and any description are KEGG's general ones. This genome's genes are matched to them by orthology.
Class: Metabolism > Energy metabolism

Reactions:
* Sulfate <=> Adenylyl sulfate. ATP + Sulfate <=> Diphosphate + Adenylyl sulfate (R00529, EC 2.7.7.4). Catalysed by 3'-phosphoadenosine 5'-phosphosulfate synthase: PAPSS1 (106491990), PAPSS2 (106489044).
* Adenylyl sulfate => 3'-Phosphoadenylyl sulfate. ATP + Adenylyl sulfate <=> ADP + 3'-Phosphoadenylyl sulfate (R00509, EC 2.7.1.25). Catalysed by 3'-phosphoadenosine 5'-phosphosulfate synthase: PAPSS1, PAPSS2.
* 3'-Phosphoadenylyl sulfate => Adenylyl sulfate. 3'-Phosphoadenylyl sulfate + H2O <=> Adenylyl sulfate + Orthophosphate (R00508, EC 3.1.3.7). Catalysed by 3'(2'), 5'-bisphosphate nucleotidase: BPNT1 (106490377); Golgi-resident PAP phosphatase: IMPAD1 (106494374).
* Hydrogen sulfide => S-Sulfanylglutathione. Hydrogen sulfide + Glutathione + Quinone <=> S-Sulfanylglutathione + Hydroquinone (R11929, EC 1.8.5.8). Catalysed by eukaryotic sulfide quinone oxidoreductase: SQRDL (106496523).
* Methanethiol => Hydrogen sulfide. Methanethiol + Oxygen + H2O <=> Hydrogen sulfide + Formaldehyde + Hydrogen peroxide (R01851, EC 1.8.3.4). Catalysed by methanethiol oxidase: 106484815, 106484816, 106484821.
* Thiosulfate => Sulfite. Thiosulfate + Cyanide ion <=> Sulfite + Thiocyanate (R01931, EC 2.8.1.1). Catalysed by thiosulfate/3-mercaptopyruvate sulfurtransferase: MPST (106488819), 106488820.
